Organism: Zea mays NC350
Source: MaizeGDB_E2P2_NC350 E2P2 pathway table (computationally predicted pathway/genome database)

Reactions in order:
1. uroporphyrinogen-III + 4 H+ => coproporphyrinogen III + 4 CO2 (EC 4.1.1.37)
   enzyme: uroporphyrinogen decarboxylase, encoded by Zm00036ab016710, Zm00036ab053980, Zm00036ab109990, Zm00036ab120350, Zm00036ab163880, Zm00036ab312890, Zm00036ab369710, Zm00036ab369720, Zm00036ab451350, Zm00036ab451360
2. coproporphyrinogen III + dioxygen + 2 H+ => protoporphyrinogen IX + 2 CO2 + 2 H2O (EC 1.3.3.3)
   enzyme: coproporphyrinogen oxidase, encoded by Zm00036ab073130, Zm00036ab443080
3. protoporphyrinogen IX + 3 dioxygen => protoporphyrin IX + 3 hydrogen peroxide (EC 1.3.3.4)
   enzyme: protoporphyrinogen oxidase, encoded by Zm00036ab081240, Zm00036ab133290, Zm00036ab342650
4. protoporphyrin IX + Fe2+ => protoheme + 2 H+ (EC 4.98.1.1; location: periplasm (sensu Gram-negative Bacteria), cytosol)
   enzyme: protoporphyrin ferrochelatase, encoded by Zm00036ab100570, Zm00036ab235270, Zm00036ab250150

Genes (18): Zm00036ab016710, Zm00036ab053980, Zm00036ab109990, Zm00036ab120350, Zm00036ab163880, Zm00036ab312890, Zm00036ab369710, Zm00036ab369720, Zm00036ab451350, Zm00036ab451360, Zm00036ab073130, Zm00036ab443080, Zm00036ab081240, Zm00036ab133290, Zm00036ab342650, Zm00036ab100570, Zm00036ab235270, Zm00036ab250150

This is the pathway heme b biosynthesis I (aerobic)

Identifier: HEME-BIOSYNTHESIS-II
Pathway class: Heme b Biosynthesis
Linked pathways: heme b -> protoheme + (2E,6E)-farnesyl diphosphate + H2O => ferroheme o + diphosphate; uroporphyrinogen-III -> tetrapyrrole biosynthesis I (from glutamate)
Evidence in the reference record: experimental

Summary (from the reference record of this pathway):
General background: Heme (protoheme, heme b) is an iron-containing prosthetic group found in many essential proteins including cytochromes and heme-containing globins. It is a porphyrin member of the cyclic tetrapyrroles. It is biosynthesized as protoheme, but different derivatives of protoheme can be formed that differ in modifications to the porphyrin ring, including how it is bound to the protein, such as for instance in heme o or heme d. The protoheme biosynthetic pathway shown here for plants is generally found in archae and some bacteria (including ECOLI) [PMID 13680202] [PMID 12177321] [PMID 16093570]. In all these organisms the tetrapyrrole biosynthesis pathway starts with glutamate (see tetrapyrrole biosynthesis I (from glutamate)). Plants biosynthesize heme and compounds derived from heme via glutamate for various biological functions such as photosynthetic and respiratory cytochromes (energy transduction), oxidases (catalase, peroxidase) employed for scavenging reactive oxygen species (ROS), hemoglobin including leghemoglobin (oxygen homeostasis) and cytochrome P450 for the production of specialized (secondary) metabolites [PMID 17416636]. There is a similar pathway for the biosynthesis of heme in E.coli and several other species of bacteria. However, it includes an enzyme, anaerobic coproporphyrinogen III oxidase (EC 1.3.99.22), that can catalyze the transition from coproporphyrinogen III to protoporphyrinogen IX without the need for molecular oxygen. This enzyme is found in many bacteria, but does not appear to be present in archaea or eukarya (the only reference for the enzyme in a eukaryote is in the organism Tetrahymena thermophila, but this finding is based on sequence analysis alone, and has not been verified biochemically) [PMID 12114526]. About the pathway: There are several branchpoints along the way from glutamate to heme that give rise to various other essential, structural related compounds of heme. One branch point at uroporphyrinogen-III leads to biosynthesis of siroheme (see siroheme biosynthesis), a heme-like prosthetic group that is found in only two but indispensable plant enzymes, sulfite and nitrite reductases [PMID 9006913]. A second branch point at protoporphyrin IX leads to biosynthesis of chlorophyll in plants (see 3,8-divinyl-chlorophyllide a biosynthesis I (aerobic, light-dependent)) and bacteriochlorophyll in photosynthetic bacteria. Two enzymes at that branchpoint, i.e. ferrochelatase [PMID 17416636] and Mg-chelatase decide whether protoporphyrin IX is channeled towards Mg-containing chlorophyllides or Fe-containing hemes. The two ferrochelatases (FC1 and FC2) found in Arabidopsis thaliana have been identified and characterized. The difference in expression pattern and localization between the two ferrochelatases has been interpreted as a division of the corresponding function. FC1 has been shown to be co-expressed with the entry enzyme of the tetrapyrrole biosynthesis I (from glutamate), i.e. glutamyl-tRNA reductase (HEMA2) and is involved under normal conditions in heme biosynthesis in non-photosynthetic tissues. However, under oxidative stress, FC1 together with HEMA2 is induced in photosynthetic tissues and contributes to heme supply for defensive hemoproteins such as cytochrome P450's. The other cooperative pair, i.e. FC2 and HEMA1 is involved under normal conditions in heme biosynthesis in photosynthetic tissues [PMID 17416636]. Two more enzymes involved in the heme biosynthesis have been characterized in Arabidopsis thaliana so far. Coproporphyrinogen III oxidase, which forms protoporphyrinogen IX by oxidative decarboxylation and protoporphyrinogen oxidase generating protoporphyrin IX the aforementioned branchpoint compound of the pathway [PMID 8982084].
